Glycolysis in Aquabacterium olei NBRC 110486

Genome GCF_003100395.1 (Betaproteobacteria); 10 of 18 orthologous groups present.

- Glk, Glucokinase (COG0837; EC 2.7.1.2): DEH84_RS11860 (WP_109037039.1, 323 aa), DEH84_RS11885 (WP_109037043.1, 608 aa)
- Pgi, Glucose-6-phosphate isomerase (COG0166; EC 5.3.1.9): DEH84_RS03455 (WP_109034788.1, 541 aa)
- RbsK, 6-phosphofructokinase, ribokinase family (COG0524; EC 2.7.1.11): DEH84_RS07970 (WP_109036343.1, 317 aa), DEH84_RS14905 (WP_109037560.1, 301 aa)
- Fba, Fructose bisphosphate aldolase, class II (COG0191; EC 4.1.2.13): DEH84_RS01350 (WP_109034029.1, 354 aa)
- TpiA, Triosephosphate isomerase (COG0149; EC 5.3.1.1): DEH84_RS11245 (WP_109038346.1, 248 aa)
- GapA, Glyceraldehyde-3-phosphate dehydrogenase (COG0057; EC 1.2.1.12): DEH84_RS02420 (WP_109034448.1, 333 aa)
- Pgk, 3-phosphoglycerate kinase (COG0126; EC 2.7.2.3): DEH84_RS01320 (WP_109034016.1, 397 aa)
- GpmA, Phosphoglycerate mutase, BPG-dependent (COG0588; EC 5.4.2.11): DEH84_RS14915 (WP_109037562.1, 247 aa)
- Eno, Enolase (COG0148; EC 4.2.1.11): DEH84_RS09770 (WP_109036691.1, 427 aa)
- PykF, Pyruvate kinase (COG0469; EC 2.7.1.40): DEH84_RS01345 (WP_109034027.1, 476 aa)
Not found in this genome: Hxk (COG5026), OxdD (COG2140), PfkA (COG0205), Pfk2 (COG4809), Fba1 (COG3588), FbaB (COG1830), GpmI (COG0696), ApgM (COG3635)
